Carbohydrate-active enzymes of one genome, by CAZy family (locus or protein name [GenBank protein]).
Glycoside Hydrolases (GH) in 51 proteins; GlycosylTransferases (GT) in 44 proteins; Carbohydrate Esterases (CE) in 5 proteins; Carbohydrate-Binding Modules (CBM) in 8 proteins

GH1 (3): GTU79_21615 [QWA09874.1]; GTU79_11990 [QWA13274.1]; GTU79_09080 [QWA12809.1]
GH2 (1): GTU79_20720 [QWA09724.1]
GH3 (3): GTU79_09290 (NagZ) [QWA12845.1]; GTU79_05035 (fragment) [QWA12132.1]; GTU79_08100 (BglX) [QWA12665.1]
GH8 (1): GTU79_00520 [QWA11362.1]
GH13 (5): GTU79_26535 [QWA10692.1]; GTU79_00350 (MalZ) (fragment) [QWA13753.1]; GTU79_10550 (TreC) [QWA13060.1]; GTU79_11320 (TreY) [QWA13189.1]; GTU79_02165 [QWA11641.1]
GH15 (1): GTU79_26030 [QWA10610.1]
GH19 (5): GTU79_19565 [QWA09541.1]; GTU79_21865 [QWA09920.1]; GTU79_04805 (fragment) [QWA12092.1]; GTU79_29085 (fragment) [QWA11122.1]; GTU79_04810 (fragment) [QWA12093.1]
GH23 (4): GTU79_23500 (SltY) [QWA10187.1]; GTU79_25490 [QWA10515.1]; GTU79_09785 [QWA12932.1]; GTU79_20885 (MltF) [QWA14022.1]
GH23+CBM50+CBM50 (1): GTU79_22205 (MltD) [QWA09976.1]
GH24 (2): GTU79_06330 [QWA13831.1]; GTU79_21230 [QWA14026.1]
GH31 (3): GTU79_25800 (YicI) [QWA10569.1]; GTU79_26530 [QWA10691.1]; GTU79_10735 [QWA13090.1]
GH32 (1): GTU79_10975 [QWA13129.1]
GH37 (2): GTU79_05605 (TreA) [QWA12232.1]; GTU79_00255 (TreF) [QWA13750.1]
GH42 (1): GTU79_11035 (fragment) [QWA13139.1]
GH43 (1): GTU79_23050 [QWA10106.1]
GH73 (1): GTU79_16505 (FlgJ) [QWA09079.1]
GH77 (1): GTU79_02095 (MalQ) [QWA11627.1]
GH88 (2): GTU79_24035 [QWA10276.1]; GTU79_06245 [QWA12344.1]
GH102 (1): GTU79_04990 (MltA) [QWA12124.1]
GH103 (1): GTU79_12620 (MltB) [QWA13373.1]
GH127 (1): GTU79_25985 [QWA10603.1]
GH186 (1): GTU79_25910 [QWA10591.1]
GHnc (3): GTU79_16830 [QWA09128.1]; GTU79_24470 [QWA10346.1]; GTU79_09245 (MltG) [QWA12836.1]
GT2 (12): GTU79_18975 (fragment) [QWA09440.1]; GTU79_24965 [QWA10419.1]; GTU79_18295 (fragment) [QWA09339.1]; GTU79_18300 (fragment) [QWA09340.1]; GTU79_29165 [QWA11135.1]; GTU79_29160 (RfbB) (fragment) [QWA11134.1]; GTU79_00540 (BcsA) [QWA11365.1]; GTU79_03955 (ArnC) [QWA11948.1]; GTU79_28830 [QWA11084.1]; GTU79_10945 [QWA13123.1]; GTU79_09095 (MdoH) [QWA12811.1]; GTU79_07170 [QWA12508.1]
GT4 (9): GTU79_18355 (fragment) [QWA09349.1]; GTU79_18345 (fragment) [QWA09347.1]; GTU79_18350 (fragment) [QWA09348.1]; GTU79_18365 [QWA09351.1]; GTU79_18340 (fragment) [QWA09346.1]; GTU79_28805 [QWA11080.1]; GTU79_29170 [QWA11136.1]; GTU79_10940 [QWA13122.1]; GTU79_28820 [QWA11082.1]
GT5 (1): GTU79_01850 (GlgA) [QWA11590.1]
GT8 (1): GTU79_12140 [QWA13296.1]
GT9 (5): GTU79_26150 [QWA10627.1]; GTU79_28795 (fragment) [QWA11078.1]; GTU79_28780 (RfaC) [QWA11076.1]; GTU79_28775 (RfaF) [QWA11075.1]; GTU79_28815 (RfaQ) [QWA11081.1]
GT19 (1): GTU79_05165 (LpxB) [QWA12156.1]
GT20 (1): GTU79_16635 (OtsA) [QWA09102.1]
GT26 (1): GTU79_01555 (RffM) [QWA11537.1]
GT30 (1): GTU79_28825 (WaaA) [QWA11083.1]
GT35 (2): GTU79_02090 (MalP) [QWA11626.1]; GTU79_01855 (GlgP) [QWA11591.1]
GT51 (3): GTU79_22845 (MrcB) [QWA10071.1]; GTU79_03250 (MtgA) [QWA13793.1]; GTU79_02230 (MrcA) [QWA11651.1]
GT56 (1): GTU79_01545 [QWA11536.1]
GT81 (1): GTU79_16665 [QWA09107.1]
GT83 (1): GTU79_03970 (ArnT) [QWA13804.1]
GT84+GH189+GH94 (1): GTU79_16290 [QWA09044.1]
GT119 (1): GTU79_23175 (FtsW) [QWA10127.1]
GT121 (2): GTU79_18980 (fragment) [QWA09441.1]; GTU79_28790 (fragment) [QWA11077.1]
CE4 (2): GTU79_22150 (PuuE) [QWA09967.1]; GTU79_10650 [QWA13077.1]
CE9 (2): GTU79_21515 [QWA09857.1]; GTU79_07490 (NagA) [QWA12560.1]
CE11 (1): GTU79_23140 (LpxC) [QWA10122.1]
CBM48+GH13 (3): GTU79_01840 (GlgX) [QWA13772.1]; GTU79_11315 (TreZ) [QWA13188.1]; GTU79_05500 (GlgX) [QWA13822.1]
CBM50 (3): GTU79_16185 (MepM) [QWA09026.1]; GTU79_22620 (NlpD) [QWA10032.1]; GTU79_24015 (AmiB) [QWA10272.1]
CBMnc+GH13 (1): GTU79_01835 (GlgB) [QWA11588.1]

This is Sodalis ligni dw23.